Protein lipoylation via endogenous pathway in Actinokineospora spheciospongiae

Class: Protein modification. Proteins placed by automatic annotation (unreviewed entries).

Sub-pathway: protein N(6)-(lipoyl)lysine from octanoyl-[acyl-carrier-protein]
Step 1 of 2: lipoyl(octanoyl) transferase (EC 2.3.1.181). Genes: lipB (UO65_3283, W7IKN5)
  octanoyl-[ACP] + L-lysyl-[protein] = N(6)-octanoyl-L-lysyl-[protein] + holo-[ACP] + H(+) [RHEA:17665]
Step 2 of 2: lipoyl synthase (EC 2.8.1.8). Genes: lipA (UO65_3287, W7J5R7)
  [[Fe-S] cluster scaffold protein carrying a second [4Fe-4S](2+) cluster] + N(6)-octanoyl-L-lysyl-[protein] + 2 oxidized [2Fe-2S]-[ferredoxin] + 2 S-adenosyl-L-methionine + 4 H(+) = [[Fe-S] cluster scaffold protein] + N(6)-[(R)-dihydrolipoyl]-L-lysyl-[protein] + 4 Fe(3+) + 2 hydrogen sulfide + 2 5'-deoxyadenosine + 2 L-methionine + 2 reduced [2Fe-2S]-[ferredoxin] [RHEA:16585]
